L-valine degradation in Elstera litoralis

Class: Amino-acid degradation. Proteins placed by automatic annotation (unreviewed entries).

Member: 3-hydroxyisobutyrate dehydrogenase (EC 1.1.1.31). Genes: VZ95_04125 (A0A0F3IY75)
  3-hydroxy-2-methylpropanoate + NAD(+) = 2-methyl-3-oxopropanoate + NADH + H(+) [RHEA:17681]
